N(7)-methylguanine-tRNA biosynthesis in Bifidobacterium breve DSM 20213 = JCM 1192

Class: tRNA modification. Proteins placed by automatic annotation (unreviewed entries).

Member: tRNA (guanine(46)-N(7))-methyltransferase (EC 2.1.1.33). Genes: trmB (BIFBRE_04544, D4BR13)
  guanosine(46) in tRNA + S-adenosyl-L-methionine = N(7)-methylguanosine(46) in tRNA + S-adenosyl-L-homocysteine [RHEA:42708]
